Organism: Antrihabitans stalactiti. Proteins placed by automatic annotation (unreviewed entries).

Sub-pathway: (S)-tetrahydrodipicolinate from L-aspartate
Step 1 of 4: aspartate kinase (EC 2.7.2.4). Genes: FGL95_17405 (A0A848KGJ0)
  L-aspartate + ATP = 4-phospho-L-aspartate + ADP [RHEA:23776]
Step 2 of 4: aspartate-semialdehyde dehydrogenase (EC 1.2.1.11). Genes: asd (FGL95_17410, A0A848KET7)
  L-aspartate 4-semialdehyde + phosphate + NADP(+) = 4-phospho-L-aspartate + NADPH + H(+) [RHEA:24284]
Step 3 of 4: 4-hydroxy-tetrahydrodipicolinate synthase (EC 4.3.3.7). Genes: dapA (FGL95_00980, A0A848K5D8), dapA (FGL95_03790, A0A848KDS1)
  L-aspartate 4-semialdehyde + pyruvate = (2S,4S)-4-hydroxy-2,3,4,5-tetrahydrodipicolinate + H2O + H(+) [RHEA:34171]
Step 4 of 4: 4-hydroxy-tetrahydrodipicolinate reductase (EC 1.17.1.8). Genes: dapB (FGL95_03840, A0A848KDT4)
  (S)-2,3,4,5-tetrahydrodipicolinate + NAD(+) + H2O = (2S,4S)-4-hydroxy-2,3,4,5-tetrahydrodipicolinate + NADH + H(+) [RHEA:35323]
  (S)-2,3,4,5-tetrahydrodipicolinate + NADP(+) + H2O = (2S,4S)-4-hydroxy-2,3,4,5-tetrahydrodipicolinate + NADPH + H(+) [RHEA:35331]

Sub-pathway: LL-2,6-diaminopimelate from (S)-tetrahydrodipicolinate (succinylase route)
Step 1 of 3: 2,3,4,5-tetrahydropyridine-2,6-dicarboxylate N-succinyltransferase (EC 2.3.1.117). Genes: dapD (FGL95_21885, A0A848KN16)
  (S)-2,3,4,5-tetrahydrodipicolinate + succinyl-CoA + H2O = (S)-2-succinylamino-6-oxoheptanedioate + CoA [RHEA:17325]

Sub-pathway: DL-2,6-diaminopimelate from LL-2,6-diaminopimelate
Step 1 of 1: diaminopimelate epimerase (EC 5.1.1.7). Genes: dapF (FGL95_03600, A0A848KD88)
  (2S,6S)-2,6-diaminopimelate = meso-2,6-diaminopimelate [RHEA:15393]

Sub-pathway: L-lysine from DL-2,6-diaminopimelate
Step 1 of 1: diaminopimelate decarboxylase (EC 4.1.1.20). Genes: lysA (FGL95_28475, A0A848KTV7)
  meso-2,6-diaminopimelate + H(+) = L-lysine + CO2 [RHEA:15101]

Pathway: L-lysine biosynthesis via DAP pathway (amino-acid biosynthesis) in Antrihabitans stalactiti.
